(R,R)-butane-2,3-diol biosynthesis in Polynucleobacter hirudinilacicola

Class: Polyol metabolism. Proteins placed by automatic annotation (unreviewed entries).

Sub-pathway: (R,R)-butane-2,3-diol from pyruvate
Step 2 of 3: acetolactate decarboxylase (EC 4.1.1.5). Genes: B6A14_05050 (A0A210RVZ5)
  (2S)-2-acetolactate + H(+) = (R)-acetoin + CO2 [RHEA:21580]
